Organism: Pseudomonas endophytica. Proteins placed by automatic annotation (unreviewed entries).

Member. Genes: AQS70_06125 (A0A0Q0T464)
  apo-[peptidyl-carrier protein] + CoA = holo-[peptidyl-carrier protein] + adenosine 3',5'-bisphosphate + H(+) [RHEA:46228]
  apo-[aryl-carrier protein] + CoA = holo-[aryl-carrier protein] + adenosine 3',5'-bisphosphate + H(+) [RHEA:48404]

Pathway: enterobactin biosynthesis (siderophore biosynthesis) in Pseudomonas endophytica.
